L-kynurenine degradation in Lophotis ruficrista

Class: Amino-acid degradation. Proteins placed by automatic annotation (unreviewed entries).

Sub-pathway: kynurenate from L-kynurenine
Step 1 of 2: kynurenine--oxoglutarate transaminase (EC 2.6.1.7); cysteine-S-conjugate beta-lyase (EC 4.4.1.13); kynurenine--glyoxylate transaminase (EC 2.6.1.63). Genes: Kyat3 (LOPRUF_R06089, A0A7K8JMI5)
  L-kynurenine + 2-oxoglutarate = kynurenate + L-glutamate + H2O [RHEA:65560]
  an S-substituted L-cysteine + H2O = a thiol + pyruvate + NH4(+) [RHEA:18121]
  L-kynurenine + glyoxylate = kynurenate + glycine + H2O [RHEA:65896]
  3-hydroxy-L-kynurenine + glyoxylate = xanthurenate + glycine + H2O [RHEA:65900]
